Pathway: Alanine, aspartate and glutamate metabolism - Gilvimarinus sp. DA14
KEGG pathway gil00250
Organism: Gilvimarinus sp. DA14 (Prokaryotes > Bacteria > other Gammaproteobacteria > Gilvimarinus)
Projected from a reference pathway through KEGG orthologs, so not all of it need apply to this organism.
Only part of this genome's gene assignments is listed here.
Class: Metabolism > Amino acid metabolism

[Reactions]
  L-Glutamate <=> Ammonia + 2-Oxoglutarate. L-Glutamate + NAD+ + H2O <=> 2-Oxoglutarate + Ammonia + NADH + H+ (R00243, EC 1.4.1.2). Catalysed by glutamate dehydrogenase: NHM04_01360.
  L-Glutamate <=> Ammonia + 2-Oxoglutarate. L-Glutamate + NADP+ + H2O <=> 2-Oxoglutarate + Ammonia + NADPH + H+ (R00248, EC 1.4.1.13, 1.4.1.4). Catalysed by glutamate dehydrogenase (NADP+): gdhA (NHM04_08950); glutamate synthase (NADPH) large chain: gltB (NHM04_07655).
  L-Glutamine + 2-Oxoglutarate => L-Glutamate. 2 L-Glutamate + NADP+ <=> L-Glutamine + 2-Oxoglutarate + NADPH + H+ (R00114, EC 1.4.1.13). Catalysed by glutamate synthase (NADPH) large chain: gltB.
  L-Glutamate => L-Glutamine. ATP + L-Glutamate + Ammonia <=> ADP + Orthophosphate + L-Glutamine (R00253, EC 6.3.1.2). Catalysed by glutamine synthetase: glnA (NHM04_12665).
  L-Glutamine => Ammonia + L-Glutamate. L-Glutamine + H2O <=> L-Glutamate + Ammonia (R00256, EC 3.5.1.2, 6.3.5.5). Catalysed by glutaminase: glsA (NHM04_14900); carbamoyl-phosphate synthase large subunit: carB (NHM04_14725); carbamoyl-phosphate synthase small subunit: carA (NHM04_14720).
  L-Glutamine => Carbamoyl phosphate. 2 ATP + L-Glutamine + HCO3- + H2O <=> 2 ADP + Orthophosphate + L-Glutamate + Carbamoyl phosphate (R00575, EC 6.3.5.5). Catalysed by carbamoyl-phosphate synthase large subunit: carB; carbamoyl-phosphate synthase small subunit: carA.
  2-Oxoglutaramate => 2-Oxoglutarate. 2-Oxoglutaramate + H2O <=> 2-Oxoglutarate + Ammonia (R00269, EC 3.5.1.3). Catalysed by omega-amidase: NHM04_04145.
  L-Glutamine => D-Glucosamine 6-phosphate. L-Glutamine + D-Fructose 6-phosphate <=> L-Glutamate + D-Glucosamine 6-phosphate (R00768, EC 2.6.1.16). Catalysed by glutamine---fructose-6-phosphate transaminase (isomerizing): glmS (NHM04_11190).
  L-Glutamine => 5-Phosphoribosylamine. 5-Phosphoribosylamine + Diphosphate + L-Glutamate <=> L-Glutamine + 5-Phospho-alpha-D-ribose 1-diphosphate + H2O (R01072, EC 2.4.2.14). Catalysed by amidophosphoribosyltransferase: purF (NHM04_04040).
  Pyruvate => L-Alanine. L-Alanine + NAD+ + H2O <=> Pyruvate + Ammonia + NADH + H+ (R00396, EC 1.4.1.1). Catalysed by alanine dehydrogenase: ald (NHM04_03220).
  2-Oxosuccinamate => Oxaloacetate. 2-Oxosuccinamate + H2O <=> Oxaloacetate + Ammonia (R00348, EC 3.5.1.3). Catalysed by omega-amidase: NHM04_04145.
  L-Aspartate <=> Oxaloacetate. L-Aspartate + 2-Oxoglutarate <=> Oxaloacetate + L-Glutamate (R00355, EC 2.6.1.1). Catalysed by aspartate aminotransferase: NHM04_15245.
  L-Aspartate => Oxaloacetate. L-Aspartate + H2O + Oxygen <=> Oxaloacetate + Ammonia + Hydrogen peroxide (R00357, EC 1.4.3.16). Catalysed by L-aspartate oxidase: nadB (NHM04_06420).
  N-Acetyl-L-aspartate => L-Aspartate. N-Acetyl-L-aspartate + H2O <=> Acetate + L-Aspartate (R00488, EC 3.5.1.15). Catalysed by aspartoacylase: NHM04_08510.
  L-Aspartate => N6-(1,2-Dicarboxyethyl)-AMP. GTP + IMP + L-Aspartate <=> GDP + Orthophosphate + N6-(1,2-Dicarboxyethyl)-AMP (R01135, EC 6.3.4.4). Catalysed by adenylosuccinate synthase: NHM04_07440.
  N6-(1,2-Dicarboxyethyl)-AMP => Fumarate. N6-(1,2-Dicarboxyethyl)-AMP <=> Fumarate + AMP (R01083, EC 4.3.2.2). Catalysed by adenylosuccinate lyase: purB (NHM04_00525).
  N-(L-Arginino)succinate => Fumarate. N-(L-Arginino)succinate <=> Fumarate + L-Arginine (R01086, EC 4.3.2.1). Catalysed by argininosuccinate lyase: argH (NHM04_09460).
